Purine salvage in Halobaculum magnesiiphilum NBRC 109044

Genome GCF_019823105.1 (Euryarchaeota); 3 of 5 orthologous groups present.

- XapA, Purine nucleoside phosphorylase (COG0005; EC 2.4.2.1): K6T50_RS00260 (WP_222607460.1, 292 aa)
  (1) a purine D-ribonucleoside + phosphate = a purine nucleobase + alpha-D-ribose 1-phosphate. (2) a purine 2'-deoxy-D-ribonucleoside + phosphate = a purine nucleobase + 2-deoxy-alpha-D-ribose 1-phosphate
- Apt, Adenine/guanine phosphoribosyltransferases (COG0503; EC 2.4.2.7): K6T50_RS00500 (WP_159665962.1, 188 aa), K6T50_RS13250 (WP_222607047.1, 237 aa)
  AMP + diphosphate = 5-phospho-alpha-D-ribose 1-diphosphate + adenine
- Hpt1, Hypoxanthine phosphoribosyltransferase (COG2236; EC  2.4.2.8;EC 2.4.2.22): K6T50_RS00295 (WP_222607466.1, 235 aa)
  IMP + diphosphate = hypoxanthine + 5-phospho-alpha-D-ribose 1-diphosphate; XMP + diphosphate = xanthine + 5-phospho-alpha-D-ribose 1-diphosphate
Not found in this genome: DeoD (COG0813), HptA (COG0634)
